Pathway: One carbon pool by folate - Grimontia hollisae
KEGG pathway gho00670
Organism: Grimontia hollisae (Prokaryotes > Bacteria > other Gammaproteobacteria > Grimontia)
Projected from a reference pathway through KEGG orthologs, so not all of it need apply to this organism.
Class: Metabolism > Metabolism of cofactors and vitamins

C1-unit interconversion, prokaryotes (module M00140, partly present)
(1) Tetrahydrofolate <=> 5,10-Methylenetetrahydrofolate. 5,10-Methylenetetrahydrofolate + Glycine + H2O <=> Tetrahydrofolate + L-Serine (R00945, EC 2.1.2.1). Catalysed by glycine hydroxymethyltransferase: glyA (AL542_13125).
(2) 5,10-Methylenetetrahydrofolate <=> 5,10-Methenyltetrahydrofolate. 5,10-Methylenetetrahydrofolate + NADP+ <=> 5,10-Methenyltetrahydrofolate + NADPH (R01220, EC 1.5.1.5). Catalysed by methylenetetrahydrofolate dehydrogenase (NADP+) / methenyltetrahydrofolate cyclohydrolase: AL542_04810.
(3) 5,10-Methenyltetrahydrofolate <=> 10-Formyltetrahydrofolate. 5,10-Methenyltetrahydrofolate + H2O <=> 10-Formyltetrahydrofolate + H+ (R01655, EC 3.5.4.9). Catalysed by methylenetetrahydrofolate dehydrogenase (NADP+) / methenyltetrahydrofolate cyclohydrolase: AL542_04810.
(4) 10-Formyltetrahydrofolate <=> Tetrahydrofolate. Reaction R00943. No gene is listed for this step.

Further reactions
* 5-Methyltetrahydrofolate <=> Tetrahydrofolate. 5-Methyltetrahydrofolate + L-Homocysteine <=> Tetrahydrofolate + L-Methionine (R00946, EC 2.1.1.13). Catalysed by 5-methyltetrahydrofolate--homocysteine methyltransferase: AL542_07970.
* Tetrahydrofolate <=> 5,10-Methylenetetrahydrofolate. [Protein]-S8-aminomethyldihydrolipoyllysine + Tetrahydrofolate <=> Dihydrolipoylprotein + 5,10-Methylenetetrahydrofolate + Ammonia (R04125, EC 2.1.2.10). Catalysed by glycine cleavage system T protein (aminomethyltransferase): gcvT (AL542_01145).
* 5,10-Methylenetetrahydrofolate <=> Dihydrofolate. dUMP + 5,10-Methylenetetrahydrofolate <=> Dihydrofolate + dTMP (R02101, EC 2.1.1.45). Catalysed by thymidylate synthase: AL542_12465.
* Dihydrofolate <=> Tetrahydrofolate. Tetrahydrofolate + NAD+ <=> Dihydrofolate + NADH + H+ (R00936, EC 1.5.1.3). Catalysed by dihydrofolate reductase: AL542_11640; dihydromonapterin reductase / dihydrofolate reductase: AL542_01720.
* Dihydrofolate <=> Tetrahydrofolate. Tetrahydrofolate + NADP+ <=> Dihydrofolate + NADPH + H+ (R00939, EC 1.5.1.3). Catalysed by dihydrofolate reductase: AL542_11640; dihydromonapterin reductase / dihydrofolate reductase: AL542_01720.
* 5,10-Methylenetetrahydrofolate => 5-Methyltetrahydrofolate. 5-Methyltetrahydrofolate + NAD+ <=> 5,10-Methylenetetrahydrofolate + NADH + H+ (R07168, EC 1.5.1.54). Catalysed by methylenetetrahydrofolate reductase (NADH): metF (AL542_08460).
* 5,10-Methenyltetrahydrofolate => Folinic acid. Folinic acid <=> 5,10-Methenyltetrahydrofolate + H2O (R02300, EC 2.1.2.10). Catalysed by glycine cleavage system T protein (aminomethyltransferase): gcvT.
* Folinic acid => 5,10-Methenyltetrahydrofolate. ATP + Folinic acid + H+ <=> ADP + Orthophosphate + 5,10-Methenyltetrahydrofolate (R02301, EC 6.3.3.2). Catalysed by 5-formyltetrahydrofolate cyclo-ligase: AL542_06820.
* 5,10-Methenyltetrahydrofolate => Tetrahydrofolate. 5'-Phosphoribosylglycinamide + 5,10-Methenyltetrahydrofolate + H2O <=> 5'-Phosphoribosyl-N-formylglycinamide + Tetrahydrofolate (R04326, EC 2.1.2.2). Catalysed by phosphoribosylglycinamide formyltransferase 1: AL542_05820.
* 10-Formyltetrahydrofolate => Tetrahydrofolate. 10-Formyltetrahydrofolate + H2O <=> Formate + Tetrahydrofolate (R00944, EC 3.5.1.10). Catalysed by formyltetrahydrofolate deformylase: purU (AL542_04375).
* 10-Formyltetrahydrofolate => Tetrahydrofolate. L-Methionyl-tRNA + 10-Formyltetrahydrofolate <=> Tetrahydrofolate + N-Formylmethionyl-tRNA (R03940, EC 2.1.2.9). Catalysed by methionyl-tRNA formyltransferase: AL542_09845.
* 10-Formyltetrahydrofolate <=> Tetrahydrofolate. 10-Formyltetrahydrofolate + 5'-Phosphoribosylglycinamide <=> Tetrahydrofolate + 5'-Phosphoribosyl-N-formylglycinamide (R04325, EC 2.1.2.2). Catalysed by phosphoribosylglycinamide formyltransferase 1: AL542_05820.
* 10-Formyltetrahydrofolate <=> Tetrahydrofolate. 10-Formyltetrahydrofolate + 1-(5'-Phosphoribosyl)-5-amino-4-imidazolecarboxamide <=> Tetrahydrofolate + 1-(5'-Phosphoribosyl)-5-formamido-4-imidazolecarboxamide (R04560, EC 2.1.2.3). Catalysed by phosphoribosylaminoimidazolecarboxamide formyltransferase / IMP cyclohydrolase: purH (AL542_10840).
* Folate => Tetrahydrofolate. Tetrahydrofolate + 2 NAD+ <=> Folate + 2 NADH + 2 H+ (R00937, EC 1.5.1.3). Catalysed by dihydrofolate reductase: AL542_11640.
* Folate => Tetrahydrofolate. Tetrahydrofolate + 2 NADP+ <=> Folate + 2 NADPH + 2 H+ (R00940, EC 1.5.1.3). Catalysed by dihydrofolate reductase: AL542_11640.
* Folate <=> Dihydrofolate. Dihydrofolate + NAD+ <=> Folate + NADH + H+ (R02235, EC 1.5.1.3). Catalysed by dihydrofolate reductase: AL542_11640.
* Folate <=> Dihydrofolate. Dihydrofolate + NADP+ <=> Folate + NADPH + H+ (R02236, EC 1.5.1.3). Catalysed by dihydrofolate reductase: AL542_11640.

Modules complete in this genome
* Glycine cleavage system (M00621)
